Fatty acid biosynthesis in Fistulina hepatica ATCC 64428

Class: Lipid metabolism. Proteins placed by automatic annotation (unreviewed entries).

Member: very-long-chain 3-oxoacyl-CoA reductase (EC 1.1.1.330). Genes: FISHEDRAFT_54802 (A0A0D7AQ51)
  a very-long-chain (3R)-3-hydroxyacyl-CoA + NADP(+) = a very-long-chain 3-oxoacyl-CoA + NADPH + H(+) [RHEA:48680]
